DUMP biosynthesis in Tropicibacter naphthalenivorans

Class: Pyrimidine metabolism. Proteins placed by automatic annotation (unreviewed entries).

Sub-pathway: dUMP from dCTP (dUTP route)
Step 2 of 2: dUTP diphosphatase (EC 3.6.1.23). Genes: dut (TRN7648_02101, A0A0P1GBG2)
  dUTP + H2O = dUMP + diphosphate + H(+) [RHEA:10248]
